Thiamine diphosphate biosynthesis in Desulforamulus profundi

Class: Cofactor biosynthesis. Proteins placed by automatic annotation (unreviewed entries).

Sub-pathway: thiamine phosphate from 4-amino-2-methyl-5-diphosphomethylpyrimidine and 4-methyl-5-(2-phosphoethyl)-thiazole
Step 1 of 1: thiamine phosphate synthase (EC 2.5.1.3). Genes: thiE (P378_08025, A0A2C6L2X5)
  2-[(2R,5Z)-2-carboxy-4-methylthiazol-5(2H)-ylidene]ethyl phosphate + 4-amino-2-methyl-5-(diphosphooxymethyl)pyrimidine + 2 H(+) = thiamine phosphate + CO2 + diphosphate [RHEA:47844]
  4-methyl-5-(2-phosphooxyethyl)-thiazole + 4-amino-2-methyl-5-(diphosphooxymethyl)pyrimidine + H(+) = thiamine phosphate + diphosphate [RHEA:22328]
  2-(2-carboxy-4-methylthiazol-5-yl)ethyl phosphate + 4-amino-2-methyl-5-(diphosphooxymethyl)pyrimidine + 2 H(+) = thiamine phosphate + CO2 + diphosphate [RHEA:47848]

Sub-pathway: thiamine diphosphate from thiamine phosphate
Step 1 of 1: thiamine-phosphate kinase (EC 2.7.4.16). Genes: thiL (P378_15110, A0A2C6M5S9)
  thiamine phosphate + ATP = thiamine diphosphate + ADP [RHEA:15913]

Not placed at a step:
Member: phosphomethylpyrimidine synthase (EC 4.1.99.17). Genes: thiC (P378_15100, A0A2C6ME45)
  5-amino-1-(5-phospho-beta-D-ribosyl)imidazole + S-adenosyl-L-methionine = 4-amino-2-methyl-5-(phosphooxymethyl)pyrimidine + CO + 5'-deoxyadenosine + formate + L-methionine + 3 H(+) [RHEA:24840]
Member: thiazole synthase (EC 2.8.1.10). Genes: thiG (P378_08040, A0A2C6MG48)
  [ThiS sulfur-carrier protein]-C-terminal-Gly-aminoethanethioate + 2-iminoacetate + 1-deoxy-D-xylulose 5-phosphate = [ThiS sulfur-carrier protein]-C-terminal Gly-Gly + 2-[(2R,5Z)-2-carboxy-4-methylthiazol-5(2H)-ylidene]ethyl phosphate + 2 H2O + H(+) [RHEA:26297]
